A KEGG organism pathway
Organism: Ficedula albicollis (collared flycatcher) (Eukaryotes > Animals > Birds > Passeriformes)
Projected from a reference pathway through KEGG orthologs, so not all of it need apply to this organism.

## Reaction sequence 1
1) Oxaloacetate + Acetyl-CoA <=> Citrate. Citrate + CoA <=> Acetyl-CoA + H2O + Oxaloacetate (R00351, EC 2.3.3.1). Catalysed by citrate synthase: CS (101821830).
2) Citrate <=> Isocitrate. Citrate <=> cis-Aconitate + H2O (R01325, EC 4.2.1.3). Catalysed by aconitate hydratase: ACO2 (101808250), ACO1 (101821630). Then: Isocitrate <=> cis-Aconitate + H2O (R01900, EC 4.2.1.3). Catalysed by aconitate hydratase: ACO2, ACO1. Alternatively: Citrate <=> Isocitrate (R01324, EC 4.2.1.3). Catalysed by aconitate hydratase: ACO2, ACO1.
3) Isocitrate => 2-Oxoglutarate. Isocitrate + NADP+ <=> Oxalosuccinate + NADPH + H+ (R01899, EC 1.1.1.42). Catalysed by isocitrate dehydrogenase: IDH2 (101811851), IDH1 (101821663). Then: Oxalosuccinate <=> 2-Oxoglutarate + CO2 (R00268, EC 1.1.1.42). Catalysed by isocitrate dehydrogenase: IDH2, IDH1. Alternatively: Isocitrate + NADP+ <=> 2-Oxoglutarate + CO2 + NADPH + H+ (R00267, EC 1.1.1.42). Catalysed by isocitrate dehydrogenase: IDH2, IDH1. Alternatively: Isocitrate + NAD+ <=> 2-Oxoglutarate + CO2 + NADH + H+ (R00709, EC 1.1.1.41). Catalysed by isocitrate dehydrogenase (NAD+): IDH3B (101812942), IDH3A (101821410).

## Reaction sequence 2
1) Pyruvate + Thiamin diphosphate => 2-(alpha-Hydroxyethyl)thiamine diphosphate. Pyruvate + Thiamin diphosphate <=> 2-(alpha-Hydroxyethyl)thiamine diphosphate + CO2 (R00014, EC 1.2.4.1). Catalysed by pyruvate dehydrogenase E1 component subunit alpha: PDHA1 (101810148); pyruvate dehydrogenase E1 component subunit beta: PDHB (101809553).
2) 2-(alpha-Hydroxyethyl)thiamine diphosphate + Enzyme N6-(lipoyl)lysine <=> [Dihydrolipoyllysine-residue acetyltransferase] S-acetyldihydrolipoyllysine + Thiamin diphosphate (R03270, EC 1.2.4.1). Catalysed by pyruvate dehydrogenase E1 component subunit alpha: PDHA1; pyruvate dehydrogenase E1 component subunit beta: PDHB.
3) [Dihydrolipoyllysine-residue acetyltransferase] S-acetyldihydrolipoyllysine <=> Acetyl-CoA + Enzyme N6-(dihydrolipoyl)lysine. Acetyl-CoA + Enzyme N6-(dihydrolipoyl)lysine <=> CoA + [Dihydrolipoyllysine-residue acetyltransferase] S-acetyldihydrolipoyllysine (R02569, EC 2.3.1.12). Catalysed by pyruvate dehydrogenase E2 component (dihydrolipoyllysine-residue acetyltransferase): DLAT (101812200).
Alternative to steps 1-3: Pyruvate => Acetyl-CoA. Pyruvate + CoA + NAD+ <=> Acetyl-CoA + CO2 + NADH + H+ (R00209, EC 1.2.1.104). Catalysed by pyruvate dehydrogenase E1 component subunit alpha: PDHA1; pyruvate dehydrogenase E1 component subunit beta: PDHB; dihydrolipoyl dehydrogenase: DLD (101807810); pyruvate dehydrogenase E2 component (dihydrolipoyllysine-residue acetyltransferase): DLAT.
4) Enzyme N6-(dihydrolipoyl)lysine <=> Enzyme N6-(lipoyl)lysine. Enzyme N6-(dihydrolipoyl)lysine + NAD+ <=> Enzyme N6-(lipoyl)lysine + NADH + H+ (R07618, EC 1.8.1.4). Catalysed by dihydrolipoyl dehydrogenase: DLD.

## Reaction sequence 3
1) Acetyl-CoA + Oxaloacetate <=> Citrate. Reaction R00351 (CS), as in step 1 of reaction sequence 1.
2) Citrate <=> Isocitrate. Reaction R01325 (ACO2, ACO1), as in step 2 of reaction sequence 1. Then: Reaction R01900 (ACO2, ACO1), as in step 2 of reaction sequence 1. Alternatively: Reaction R01324 (ACO2, ACO1), as in step 2 of reaction sequence 1.
3) Isocitrate => 2-Oxoglutarate. Reaction R01899 (IDH2, IDH1), as in step 3 of reaction sequence 1. Then: Reaction R00268 (IDH2, IDH1), as in step 3 of reaction sequence 1. Alternatively: Reaction R00267 (IDH2, IDH1), as in step 3 of reaction sequence 1. Alternatively: Reaction R00709 (IDH3B, IDH3A), as in step 3 of reaction sequence 1.
4) 2-Oxoglutarate + Enzyme N6-(lipoyl)lysine => [Dihydrolipoyllysine-residue succinyltransferase] S-succinyldihydrolipoyllysine. 2-Oxoglutarate + Thiamin diphosphate <=> 3-Carboxy-1-hydroxypropyl-ThPP + CO2 (R00621, EC 1.2.4.2). Catalysed by 2-oxoglutarate dehydrogenase E1 component: OGDHL (101816702), OGDH (101818406). Then: 3-Carboxy-1-hydroxypropyl-ThPP + Enzyme N6-(lipoyl)lysine <=> [Dihydrolipoyllysine-residue succinyltransferase] S-succinyldihydrolipoyllysine + Thiamin diphosphate (R03316, EC 1.2.4.2). Catalysed by 2-oxoglutarate dehydrogenase E1 component: OGDHL, OGDH. Alternatively: 2-Oxoglutarate + Enzyme N6-(lipoyl)lysine <=> [Dihydrolipoyllysine-residue succinyltransferase] S-succinyldihydrolipoyllysine + CO2 (R01700, EC 1.2.4.2). Catalysed by 2-oxoglutarate dehydrogenase E1 component: OGDHL, OGDH.
5) [Dihydrolipoyllysine-residue succinyltransferase] S-succinyldihydrolipoyllysine <=> Succinyl-CoA + Enzyme N6-(dihydrolipoyl)lysine. Succinyl-CoA + Enzyme N6-(dihydrolipoyl)lysine <=> CoA + [Dihydrolipoyllysine-residue succinyltransferase] S-succinyldihydrolipoyllysine (R02570, EC 2.3.1.61). Catalysed by 2-oxoglutarate dehydrogenase E2 component (dihydrolipoamide succinyltransferase): DLST (101806289).
6) Enzyme N6-(dihydrolipoyl)lysine <=> Enzyme N6-(lipoyl)lysine. Reaction R07618 (DLD), as in step 4 of reaction sequence 2.
7) Succinyl-CoA <=> Succinate. GTP + Succinate + CoA <=> GDP + Orthophosphate + Succinyl-CoA (R00432, EC 6.2.1.4). Catalysed by succinyl-CoA synthetase alpha subunit: SUCLG1 (101814739); succinyl-CoA synthetase beta subunit: SUCLA2 (101810017), SUCLG2 (101810681). Alternatively: ITP + Succinate + CoA <=> IDP + Orthophosphate + Succinyl-CoA (R00727, EC 6.2.1.4). Catalysed by succinyl-CoA synthetase alpha subunit: SUCLG1; succinyl-CoA synthetase beta subunit: SUCLA2, SUCLG2.
8) Succinate <=> Fumarate. Quinone + Succinate <=> Hydroquinone + Fumarate (R02164, EC 1.3.5.1). Catalysed by succinate dehydrogenase (ubiquinone) flavoprotein subunit: SDHA (101819469); succinate dehydrogenase (ubiquinone) iron-sulfur subunit: 101817512, SDHB (101819204); succinate dehydrogenase (ubiquinone) membrane anchor subunit: SDHD (107604174).
9) Fumarate <=> (S)-Malate. (S)-Malate <=> Fumarate + H2O (R01082, EC 4.2.1.2). Catalysed by fumarate hydratase, class II: FH (101819146).
10) (S)-Malate <=> Oxaloacetate. (S)-Malate + NAD+ <=> Oxaloacetate + NADH + H+ (R00342, EC 1.1.1.37). Catalysed by malate dehydrogenase: MDH1 (101814527); malate dehydrogenase: MDH2 (101806190).

## Further reactions
Acetyl-CoA + Oxaloacetate <=> Citrate. ATP + Citrate + CoA <=> ADP + Orthophosphate + Acetyl-CoA + Oxaloacetate (R00352, EC 2.3.3.8). Catalysed by ATP citrate (pro-S)-lyase: ACLY (101805819).
Oxaloacetate => Phosphoenolpyruvate. GTP + Oxaloacetate <=> GDP + Phosphoenolpyruvate + CO2 (R00431, EC 4.1.1.32). Catalysed by phosphoenolpyruvate carboxykinase (GTP): PCK1 (101812323).
Oxaloacetate => Phosphoenolpyruvate. ITP + Oxaloacetate <=> IDP + Phosphoenolpyruvate + CO2 (R00726, EC 4.1.1.32). Catalysed by phosphoenolpyruvate carboxykinase (GTP): PCK1.

## Other genes on the map
PDHX (101808793): pyruvate dehydrogenase complex component X [K13997]

Name of this pathway: Citrate cycle (TCA cycle) - Ficedula albicollis (collared flycatcher)
KEGG pathway fab00020
Class: Metabolism > Carbohydrate metabolism

The citrate cycle (TCA cycle, Krebs cycle) is an important aerobic pathway for the final steps of the oxidation of carbohydrates and fatty acids. The cycle starts with acetyl-CoA, the activated form of acetate, derived from glycolysis and pyruvate oxidation for carbohydrates and from beta oxidation of fatty acids. The two-carbon acetyl group in acetyl-CoA is transferred to the four-carbon compound of oxaloacetate to form the six-carbon compound of citrate. In a series of reactions two carbons in citrate are oxidized to CO2 and the reaction pathway supplies NADH for use in the oxidative phosphorylation and other metabolic processes. The pathway also supplies important precursor metabolites including 2-oxoglutarate. At the end of the cycle the remaining four-carbon part is transformed back to oxaloacetate. According to the genome sequence data, many organisms seem to lack genes for the full cycle, but contain genes for specific segments.

## Modules complete in this genome
Citrate cycle, first carbon oxidation, oxaloacetate => 2-oxoglutarate (M00010)
Gluconeogenesis, oxaloacetate => fructose-6P (M00003)
Pyruvate oxidation, pyruvate => acetyl-CoA (M00307)
